Pentose phosphate pathway in Pseudomonas cremoricolorata

Class: Carbohydrate degradation. Proteins placed by automatic annotation (unreviewed entries).

Sub-pathway: D-ribose 5-phosphate from D-ribulose 5-phosphate (non-oxidative stage)
Step 1 of 1: ribose-5-phosphate isomerase (EC 5.3.1.6). Genes: rpiA (LK03_04895, A0A089WHB0)
  aldehydo-D-ribose 5-phosphate = D-ribulose 5-phosphate [RHEA:14657]

Sub-pathway: D-glyceraldehyde 3-phosphate and beta-D-fructose 6-phosphate from D-ribose 5-phosphate and D-xylulose 5-phosphate (non-oxidative stage)
Step 2 of 3: transaldolase (EC 2.2.1.2). Genes: tal (LK03_13790, A0A089WSY6)
  D-sedoheptulose 7-phosphate + D-glyceraldehyde 3-phosphate = D-erythrose 4-phosphate + beta-D-fructose 6-phosphate [RHEA:17053]

Sub-pathway: D-ribulose 5-phosphate from D-glucose 6-phosphate (oxidative stage)
Step 1 of 3: glucose-6-phosphate dehydrogenase (NADP(+)) (EC 1.1.1.49); glucose-6-phosphate dehydrogenase [NAD(P)(+)] (EC 1.1.1.363). Genes: zwf (LK03_05775, A0A089WHM7), zwf (LK03_14630, A0A089WTD3), zwf (LK03_10395, A0A089YD53)
  D-glucose 6-phosphate + NADP(+) = 6-phospho-D-glucono-1,5-lactone + NADPH + H(+) [RHEA:15841]
Step 2 of 3: 6-phosphogluconolactonase (EC 3.1.1.31). Genes: pgl (LK03_10400, A0A089WR96)
  6-phospho-D-glucono-1,5-lactone + H2O = 6-phospho-D-gluconate + H(+) [RHEA:12556]

Not placed at a step:
Other members. Genes: LK03_14625 (A0A089YFD5)
